# Phosphotransferase system (PTS) - Pseudomonas tritici
KEGG pathway ptrt02060
Organism: Pseudomonas tritici (Prokaryotes > Bacteria > other Gammaproteobacteria > Pseudomonas)
Genes are placed on KEGG's reference pathway by orthology. The organism may not use every step.
Class: Environmental Information Processing > Membrane transport

The phosphoenolpyruvate (PEP)-dependent phosphotransferase system (PTS) is a major mechanism used by bacteria for uptake of carbohydrates, particularly hexoses, hexitols, and disaccharides, where the source of energy is from PEP. The PTS consists of two general components, enzyme I (EI) and histidine phosphocarrier protein (HPr), and of membrane-bound sugar specific permeases (enzymes II). Each enzyme II (EII) complex consists of one or two hydrophobic integral membrane domains (domains C and D) and two hydrophilic domains (domains A and B). EII complexes may exist as distinct proteins or as a single multidomain protein. The PTS catalyzes the uptake of carbohydrates and their conversion into their respective phosphoesters during transport. There are four successive phosphoryl transfers in the PTS. Initial autophosphorylation of EI, using PEP as a substrate, is followed by transfer of the phosphoryl group from EI to HPr. EIIA catalyzes the self-phosphoryl transfer from HPr after which the phosphoryl group is transferred to histidine or cysteine residues of EIIB. The sugar is transported through the membrane-bound EIIC and is phosphorylated by the appropriate sugar-specific EIIB.

## Interactions and regulation (reference wiring, genes placed by orthology)
- ptsP activates HU722_0005255 [fruA] by phosphorylation.
- pfkB is linked to beta-D-Fructose 1,6-bisphosphate (relation type not given).
- N-Acetyl-D-glucosamine is linked to nagE (relation type not given).
- nagE is linked to N-Acetyl-D-glucosamine 6-phosphate (relation type not given).
- ptsP activates HU722_0005615 [ptsO] by phosphorylation.
- HU722_0005615 [ptsO] activates ptsN by phosphorylation.
- Nitrogen is linked to ptsN (relation type not given).
- alpha,alpha-Trehalose is linked to treP (relation type not given).
- treP is linked to alpha,alpha'-Trehalose 6-phosphate (relation type not given).
- Cellobiose/Chitobiose is linked to HU722_0016755 [celB] (relation type not given).
- HU722_0016755 [celB] is linked to N,N'-Diacetylchitobiose 6'-phosphate/6-Phospho-beta-D-glucosyl-(1,4)-D-glucose (relation type not given).

## Genes
- nagE (HU722_0024000): N-acetylglucosamine-specific PTS transporter subunit IIBC [K02804; EC 2.7.1.193]
- treP (HU722_0024060): PTS system trehalose-specific EIIBC component [K02819; EC 2.7.1.201]
- HU722_0016755: EAL domain-containing protein [K02761]
- ptsP (HU722_0023995): phosphoenolpyruvate--protein phosphotransferase [K23993; EC 2.7.3.9, 2.7.1.202]
- ptsP (HU722_0024045): phosphoenolpyruvate--protein phosphotransferase [K23993; EC 2.7.3.9, 2.7.1.202]
- ptsP (HU722_0005245): phosphoenolpyruvate--protein phosphotransferase [K23993; EC 2.7.3.9, 2.7.1.202]
- HU722_0005255: PTS fructose-like transporter subunit IIB [K02770; EC 2.7.1.202]
- pfkB (HU722_0005250): 1-phosphofructokinase [K00882; EC 2.7.1.56]
- ptsP (HU722_0028075): phosphoenolpyruvate--protein phosphotransferase [K08484; EC 2.7.3.9]
- HU722_0005615: HPr family phosphocarrier protein [K08485]
- ptsN (HU722_0005625): PTS IIA-like nitrogen regulatory protein PtsN [K02806; EC 2.7.1.-]
